erythema multiforme
Mus musculus, Rat Genome Database disease ontology annotations

A skin disease that is a type of allergic reaction located in skin, which occurs in response to medications, infections, or illness.

Identifier: DOID:0050185
Parent terms: is a allergic disease; is a vesiculobullous skin disease; is a Erythema
Child terms with annotated genes: Stevens-Johnson syndrome (47)
Evidence codes: ISO sequence orthology

Genes annotated directly (6):
- Cd40 (CD40 antigen): ISO PMID:18050371
- Cd40lg (CD40 ligand): ISO PMID:18050371
- Cd8a (CD8 subunit alpha): susceptibility, ISO PMID:32433748
- H2-Ab1 (histocompatibility 2, class II antigen A, beta 1): ISO PMID:9627123
- Masp2 (MBL associated serine protease 2): ISO from CTD PMID:12904520
- Vegfa (vascular endothelial growth factor A): ISO PMID:7738351

Further genes annotated to more specific terms (46):
Alb Apcs C1qa C1qc Cav1 Celf2 Cfhr1 Cfp Clu Cops5 Crp Csf3 Ctnnb1 Cul1 Cul4a Derl1 Elmo1 Ep300 Fbxo6 Gstm1 H2-M2 H2-Q1 H2-Q4 Ifna2 Ifng
Lbp Lrg1 Mif Mir18 Nedd4 Nfkbiz Nos2 Nucb1 Orm1 Orm2 Parp1 Pml Pros1 Psmc5 Ptger3 Ptgis Rb1 Rbx1 Tnf Vcp Vwf
